Cell wall biosynthesis in Eggerthella lenta AB8n2
Subsystem of AGORA2 Eggerthella lenta AB8n2, a genome-scale metabolic model of Eggerthella lenta AB8n2, version 2.01. It holds 50 reactions and 58 genes.

1. R07384 (CDPEAS)
   CMP + 2 H+ + Plasmenylethanolamine <=> 1-Alkenyl-2-acylglycerol + CDP-ethanolamine(1-)  (cytosol)
   Genes: Eggerthella_lenta_AB8n2.CDS.826_CDS or Eggerthella_lenta_AB8n2.CDS.826

2. CDP-glycerol polyglycerophosphate glycerophosphotransferase (CDPGLYCGPT)
   N-Acetyl-beta-D-mannosaminyl-1,4-N-acetyl-D- glucosaminyldiphosphoundecaprenol + 45 CDPglycerol <=> 45 CMP + 45 H+ + Prenol-45n teichoic acid  (cytosol)

3. D-alanine-polyphosphoribitol ligase (ALAPGPL)
   45 D-alanine + 45 ATP + Prenol-45n teichoic acid => 45 AMP + 45 H2O + 45 Diphosphate + Prenol-45n teichoic acid-alanine substituted  (cytosol)
   Genes: (Eggerthella_lenta_AB8n2.CDS.2831_CDS or Eggerthella_lenta_AB8n2.CDS.2831) and (Eggerthella_lenta_AB8n2.CDS.2832 or Eggerthella_lenta_AB8n2.CDS.2832_CDS) and (Eggerthella_lenta_AB8n2.CDS.2833 or Eggerthella_lenta_AB8n2.CDS.2833_CDS) and (Eggerthella_lenta_AB8n2.CDS.2830 or Eggerthella_lenta_AB8n2.CDS.2830_CDS)

4. Teichoic acid D-alanine substituted export (TECAAE)
   Peptidoglycan polymer (n-1 subunits) + Prenol-45n teichoic acid-alanine substituted <=> glycerol teichoic acid (n=45), linked, D-ala substituted + Undecaprenyl phosphate  (cytosol)
   Genes: (Eggerthella_lenta_AB8n2.CDS.1519 or Eggerthella_lenta_AB8n2.CDS.1519_CDS or Eggerthella_lenta_AB8n2.CDS.1528 or Eggerthella_lenta_AB8n2.CDS.1528_CDS) and (Eggerthella_lenta_AB8n2.CDS.1527_CDS or Eggerthella_lenta_AB8n2.CDS.1527)

5. UDP-N-acetylglucosamine:undecaprenylphosphate N-acetylglucosamine -1-phosphate transferase (ACGAMT), EC 2.7.8.33
   UDP-N-acetyl-alpha-D-glucosamine(2-) + Undecaprenyl phosphate => UMP + Undecaprenyl diphospho N-acetyl-glucosamine  (cytosol)
   Genes: Eggerthella_lenta_AB8n2.CDS.1525_CDS or Eggerthella_lenta_AB8n2.CDS.1525

6. Minor teichoic acid synthesis (n=30) (TECA4S)
   H2O + 30 UDP-N-acetyl-D-galactosamine(2-) + 30 UDPglucose <=> minor teichoic acid (acetylgalactosamine glucose phosphate, n=30) + 30 UDP + 30 UMP  (cytosol)

7. phospho-N-acetylmuramoyl-pentapeptide-transferase (gamma-glutamate) (PAPPT2), EC 2.7.8.13
   UDP-N-acetylmuramoyl-L-alanyl-gamma-D-glutamyl-L-lysyl-D-alanyl-D-alanine + Undecaprenyl phosphate => Undecaprenyl-diphospho-N-acetylmuramoyl-L-alanyl-gamma-D-glutamyl-L-lysyl-D-alanyl-D-alanine + UMP  (cytosol)
   Genes: Eggerthella_lenta_AB8n2.CDS.826_CDS or Eggerthella_lenta_AB8n2.CDS.826

8. UDP-N-acetylglucosamine-N-acetylmuramyl-(pentapeptide)pyrophosphoryl-undecaprenol N-acetylglucosamine transferase (UAGPT2), EC 2.4.1.227
   Undecaprenyl-diphospho-N-acetylmuramoyl-L-alanyl-gamma-D-glutamyl-L-lysyl-D-alanyl-D-alanine + UDP-N-acetyl-alpha-D-glucosamine(2-) => H+ + Undecaprenyl-diphospho-N-acetylmuramoyl-(N-acetylglucosamine)-L-alanyl-gamma-D-glutamyl-L-lysyl-D-alanyl-D-alanine + UDP  (cytosol)
   Genes: Eggerthella_lenta_AB8n2.CDS.823_CDS or Eggerthella_lenta_AB8n2.CDS.823

9. glutamine synthetase (uaaGgla) (GLNSP2), EC 6.3.1.2
   ATP + Ammonium + Undecaprenyl-diphospho-N-acetylmuramoyl-(N-acetylglucosamine)-L-alanyl-gamma-D-glutamyl-L-lysyl-D-alanyl-D-alanine => ADP + H+ + phosphate + Undecaprenyl-diphospho-N-acetylmuramoyl-(N-acetylglucosamine)-L-alanyl-D-isoglutaminyl-L-lysyl-D-alanyl-D-alanine  (cytosol)
   Genes: Eggerthella_lenta_AB8n2.CDS.1573 or Eggerthella_lenta_AB8n2.CDS.1573_CDS

10. phospho-N-acetylmuramoyl-pentapeptide-transferase (meso-2,6-diaminopimelate) (PAPPT3), EC 2.7.8.13
   Undecaprenyl phosphate + UDP-N-acetylmuramoyl-L-alanyl-D-glutamyl-meso-2,6-diaminopimeloyl-D-alanyl-D-alanine => Undecaprenyl-diphospho-N-acetylmuramoyl-L-alanyl-D-glutamyl-meso-2,6-diaminopimeloyl-D-alanyl-D-alanine + UMP  (cytosol)
   Genes: Eggerthella_lenta_AB8n2.CDS.826_CDS or Eggerthella_lenta_AB8n2.CDS.826

11. UDP-N-acetylglucosamine-N-acetylmuramyl-(pentapeptide)pyrophosphoryl-undecaprenol N-acetylglucosamine transferase (UAGPT3), EC 2.4.1.227
   UDP-N-acetyl-alpha-D-glucosamine(2-) + Undecaprenyl-diphospho-N-acetylmuramoyl-L-alanyl-D-glutamyl-meso-2,6-diaminopimeloyl-D-alanyl-D-alanine => H+ + Undecaprenyl-diphospho-N-acetylmuramoyl-(N-acetylglucosamine)-L-ala-D-glu-meso-2,6-diaminopimeloyl-D-ala-D-ala + UDP  (cytosol)
   Genes: Eggerthella_lenta_AB8n2.CDS.823 or Eggerthella_lenta_AB8n2.CDS.823_CDS

12. glutamine synthetase (uaagmda) (GLNSP3), EC 6.3.1.2
   ATP + Ammonium + Undecaprenyl-diphospho-N-acetylmuramoyl-(N-acetylglucosamine)-L-ala-D-glu-meso-2,6-diaminopimeloyl-D-ala-D-ala => ADP + H+ + phosphate + Undecaprenyl-diphospho-N-acetylmuramoyl-(N-acetylglucosamine)-L-alanyl-D-glutaminyl-meso-2,6-diaminopimeloyl-D-alanyl-D-alanine  (cytosol)
   Genes: Eggerthella_lenta_AB8n2.CDS.1573 or Eggerthella_lenta_AB8n2.CDS.1573_CDS

13. Peptidoglycan subunit synthesis (PEPGLY)
   Peptidoglycan polymer (n-1 subunits) + H+ + Undecaprenyl-diphospho-N-acetylmuramoyl-(N-acetylglucosamine)-L-ala-D-glu-meso-2,6-diaminopimeloyl-D-ala-D-ala => Peptidoglycan polymer (n subunits) + CO2 + Undecaprenyl diphosphate  (cytosol)
   Genes: Eggerthella_lenta_AB8n2.CDS.2943_CDS or Eggerthella_lenta_AB8n2.CDS.1789_CDS or Eggerthella_lenta_AB8n2.CDS.518 or Eggerthella_lenta_AB8n2.CDS.2943 or Eggerthella_lenta_AB8n2.CDS.518_CDS or Eggerthella_lenta_AB8n2.CDS.1789

14. undecaprenyl-diphosphatase (UDCPDP), EC 3.6.1.27
   H2O + Undecaprenyl diphosphate => H+ + phosphate + Undecaprenyl phosphate  (cytosol)
   Genes: Eggerthella_lenta_AB8n2.CDS.1408 or Eggerthella_lenta_AB8n2.CDS.1408_CDS

15. Teichoic acid glucose substituted export (TECAGE)
   Peptidoglycan polymer (n-1 subunits) + Prenol-45n teichoic acid-glucose substituted <=> glycerol teichoic acid (n=45), linked, glucose substituted + Undecaprenyl phosphate  (cytosol)
   Genes: (Eggerthella_lenta_AB8n2.CDS.1528 or Eggerthella_lenta_AB8n2.CDS.1528_CDS or Eggerthella_lenta_AB8n2.CDS.1519 or Eggerthella_lenta_AB8n2.CDS.1519_CDS) and (Eggerthella_lenta_AB8n2.CDS.1527 or Eggerthella_lenta_AB8n2.CDS.1527_CDS)

16. Teichoic acid unsubstituted export (TECAUE)
   Peptidoglycan polymer (n-1 subunits) + Prenol-45n teichoic acid <=> glycerol teichoic acid (n=45), linked, unsubstituted + Undecaprenyl phosphate  (cytosol)
   Genes: (Eggerthella_lenta_AB8n2.CDS.1527_CDS or Eggerthella_lenta_AB8n2.CDS.1527) and (Eggerthella_lenta_AB8n2.CDS.1519_CDS or Eggerthella_lenta_AB8n2.CDS.1519 or Eggerthella_lenta_AB8n2.CDS.1528_CDS or Eggerthella_lenta_AB8n2.CDS.1528)

17. Polyglycerol-phosphate alpha-glucosyltransferase (PGPGT)
   Prenol-45n teichoic acid + 45 UDPglucose <=> 45 H+ + Prenol-45n teichoic acid-glucose substituted + 45 UDP  (cytosol)

18. Ethanolamine ammonia-lyase (ETHAAL), EC 4.3.1.7
   Ethanolamine => Acetaldehyde + Ammonium  (cytosol)
   Genes: Eggerthella_lenta_AB8n2.CDS.2392_CDS or Eggerthella_lenta_AB8n2.CDS.2392

19. glucosamine-1-phosphate N-acetyltransferase (G1PACT), EC 2.3.1.157
   Acetyl-CoA + D-Glucosamine 1-phosphate => N-Acetyl-D-glucosamine 1-phosphate + CoA + H+  (cytosol)
   Genes: (Eggerthella_lenta_AB8n2.CDS.741 or Eggerthella_lenta_AB8n2.CDS.741_CDS) and (Eggerthella_lenta_AB8n2.CDS.741 or Eggerthella_lenta_AB8n2.CDS.741_CDS)

20. glutamine synthetase (uaaAgld) (GLNSP1), EC 6.3.1.2
   ATP + Ammonium + Undecaprenyl-diphospho-N-acetylmuramoyl-(N-acetylglucosamine)-L-alanyl-D-glutamyl-L-lysyl-D-alanyl-D-alanine => ADP + H+ + phosphate + Undecaprenyl-diphospho-N-acetylmuramoyl-(N-acetylglucosamine)-L-alanyl-D-glutaminyl-L-lysyl-D-alanyl-D-alanine  (cytosol)
   Genes: Eggerthella_lenta_AB8n2.CDS.1573_CDS or Eggerthella_lenta_AB8n2.CDS.1573

21. Hexadecanoyl(palmitoyl)-glycerol-3-phosphate O-acyltransferase (HDG3PACT)
   Glycerol 3-phosphate + fa6coa,Iso-C16:0 CoA Isohexadecanoyl-CoA <=> 1-hexadecanoyl-sn-glycerol 3-phosphate + CoA  (cytosol)
   Genes: (Eggerthella_lenta_AB8n2.CDS.209_CDS or Eggerthella_lenta_AB8n2.CDS.209) and (Eggerthella_lenta_AB8n2.CDS.183 or Eggerthella_lenta_AB8n2.CDS.183_CDS)

22. phosphoglucosamine mutase (PGAMT), EC 5.4.2.10
   D-Glucosamine 1-phosphate <=> D-Glucosamine 6-phosphate  (cytosol)
   Genes: Eggerthella_lenta_AB8n2.CDS.1023 or Eggerthella_lenta_AB8n2.CDS.1744 or Eggerthella_lenta_AB8n2.CDS.1744_CDS or Eggerthella_lenta_AB8n2.CDS.1023_CDS

23. Stearoyl-glycerol-3-phosphate O-acyltransferase (SGAT)
   Glycerol 3-phosphate + Stearoyl-CoA (n-C18:0CoA) => 1-octadecanoyl-sn-glycerol 3-phosphate + CoA  (cytosol)
   Genes: (Eggerthella_lenta_AB8n2.CDS.209 or Eggerthella_lenta_AB8n2.CDS.209_CDS) and (Eggerthella_lenta_AB8n2.CDS.183 or Eggerthella_lenta_AB8n2.CDS.183_CDS)

24. Tetradecanoyl-CoA(myristoyl)-glycerol-3-phosphate O-acyltransferase (TDG3PACT)
   Glycerol 3-phosphate + Tetradecanoyl-CoA (n-C14:0CoA) <=> 1-tetradecanoyl-sn-glycerol 3-phosphate + CoA  (cytosol)
   Genes: (Eggerthella_lenta_AB8n2.CDS.183 or Eggerthella_lenta_AB8n2.CDS.183_CDS) and (Eggerthella_lenta_AB8n2.CDS.209_CDS or Eggerthella_lenta_AB8n2.CDS.209)

25. DTDP-4-Dehydrorhamnose 3, 5-Epimerase (TDPDRE), EC 5.1.3.13
   dTDP-4-dehydro-6-deoxy-alpha-D-glucose(2-) => dTDP-4-dehydro-6-deoxy-L-mannose(2-)  (cytosol)
   Genes: Eggerthella_lenta_AB8n2.CDS.1516 or Eggerthella_lenta_AB8n2.CDS.1516_CDS

26. Myristoyl-lipoteichoic acid synthesis n=24 unlinked D-alanine substituted (TECA3S140)
   24 D-alanine + 24 ATP + Myristoyllipoteichoic acid (n=24), linked, unsubstituted => 24 AMP + 24 H2O + Myristoyllipoteichoic acid (n=24), linked, D-alanine substituted + 24 Diphosphate  (cytosol)
   Genes: Eggerthella_lenta_AB8n2.CDS.2830 or Eggerthella_lenta_AB8n2.CDS.2830_CDS

27. Palmitoyl-lipoteichoic acid synthesis n=24 unlinked D-alanine substituted (TECA3S160)
   24 D-alanine + 24 ATP + Palmitoyllipoteichoic acid (n=24), linked, unsubstituted => 24 AMP + 24 H2O + Palmitoyllipoteichoic acid (n=24), linked, D-alanine substituted + 24 Diphosphate  (cytosol)
   Genes: Eggerthella_lenta_AB8n2.CDS.2830_CDS or Eggerthella_lenta_AB8n2.CDS.2830

28. Stearoyl-lipoteichoic acid synthesis n=24 unlinked D-alanine substituted (TECA3S180)
   24 D-alanine + 24 ATP + Stearoyllipoteichoic acid (n=24), linked, unsubstituted => 24 AMP + 24 H2O + 24 Diphosphate + Stearoyllipoteichoic acid (n=24), linked, D-alanine substituted  (cytosol)
   Genes: Eggerthella_lenta_AB8n2.CDS.2830_CDS or Eggerthella_lenta_AB8n2.CDS.2830

29. Anteisopentadecanoyl-lipoteichoic acid synthesis n=24 unlinked D-alanine substituted (TECA3SAI15)
   Anteisopentadecanoyllipoteichoic acid (n=24), linked, unsubstituted + 24 D-alanine + 24 ATP => Anteisopentadecanoyllipoteichoic acid (n=24), linked, D-alanine substituted + 24 AMP + 24 H2O + 24 Diphosphate  (cytosol)
   Genes: Eggerthella_lenta_AB8n2.CDS.2830_CDS or Eggerthella_lenta_AB8n2.CDS.2830

30. Anteisoheptadecanoyl-lipoteichoic acid synthesis n=24 unlinked D-alanine substituted (TECA3SAI17)
   Anteisoheptadecanoyllipoteichoic acid (n=24), linked, unsubstituted + 24 D-alanine + 24 ATP => Anteisoheptadecanoyllipoteichoic acid (n=24), linked, D-alanine substituted + 24 AMP + 24 H2O + 24 Diphosphate  (cytosol)
   Genes: Eggerthella_lenta_AB8n2.CDS.2830 or Eggerthella_lenta_AB8n2.CDS.2830_CDS

31. Isotetradecanoyl-lipoteichoic acid synthesis n=24 unlinked D-alanine substituted (TECA3SI14)
   24 D-alanine + 24 ATP + Isotetradecanoyllipoteichoic acid (n=24), linked, unsubstituted => 24 AMP + 24 H2O + Isotetradecanoyllipoteichoic acid (n=24), linked, D-alanine substituted + 24 Diphosphate  (cytosol)
   Genes: Eggerthella_lenta_AB8n2.CDS.2830_CDS or Eggerthella_lenta_AB8n2.CDS.2830

32. Isopentadecanoyl-lipoteichoic acid synthesis n=24 unlinked D-alanine substituted (TECA3SI15)
   24 D-alanine + 24 ATP + Isopentadecanoyllipoteichoic acid (n=24), linked, unsubstituted => 24 AMP + 24 H2O + Isopentadecanoyllipoteichoic acid (n=24), linked, D-alanine substituted + 24 Diphosphate  (cytosol)
   Genes: Eggerthella_lenta_AB8n2.CDS.2830_CDS or Eggerthella_lenta_AB8n2.CDS.2830

33. Isohexadecanoyl-lipoteichoic acid synthesis n=24 unlinked D-alanine substituted (TECA3SI16)
   24 D-alanine + 24 ATP + Isohexadecanoyllipoteichoic acid (n=24), linked, unsubstituted => 24 AMP + 24 H2O + Isohexadecanoyllipoteichoic acid (n=24), linked, D-alanine substituted + 24 Diphosphate  (cytosol)
   Genes: Eggerthella_lenta_AB8n2.CDS.2830_CDS or Eggerthella_lenta_AB8n2.CDS.2830

34. Isoheptadecanoyl-lipoteichoic acid synthesis n=24 unlinked D-alanine substituted (TECA3SI17)
   24 D-alanine + 24 ATP + Isoheptadecanoyllipoteichoic acid (n=24), linked, unsubstituted => 24 AMP + 24 H2O + Isoheptadecanoyllipoteichoic acid (n=24), linked, D-alanine substituted + 24 Diphosphate  (cytosol)
   Genes: Eggerthella_lenta_AB8n2.CDS.2830_CDS or Eggerthella_lenta_AB8n2.CDS.2830

35. myristoyl-lipoteichoic acid synthesis (n=24), linked, N-acetylglucosamine substituted (TECA5S140), EC 2.7.8.-
   Myristoyllipoteichoic acid (n=24), linked, unsubstituted + 24 UDP-N-acetyl-alpha-D-glucosamine(2-) <=> 24 H+ + Myristoyllipoteichoic acid (n=24), linked, N-acetyl-D-glucosamine + 24 UDP  (cytosol)
   Genes: Eggerthella_lenta_AB8n2.CDS.1525 or Eggerthella_lenta_AB8n2.CDS.1525_CDS

36. palmitoyl-lipoteichoic acid synthesis (n=24), linked, N-acetylglucosamine substituted (TECA5S160), EC 2.7.8.-
   Palmitoyllipoteichoic acid (n=24), linked, unsubstituted + 24 UDP-N-acetyl-alpha-D-glucosamine(2-) <=> 24 H+ + Palmitoyllipoteichoic acid (n=24), linked, N-acetyl-D-glucosamine + 24 UDP  (cytosol)
   Genes: Eggerthella_lenta_AB8n2.CDS.1525 or Eggerthella_lenta_AB8n2.CDS.1525_CDS

37. stearoyl-lipoteichoic acid synthesis (n=24), linked, N-acetylglucosamine substituted (TECA5S180), EC 2.7.8.-
   Stearoyllipoteichoic acid (n=24), linked, unsubstituted + 24 UDP-N-acetyl-alpha-D-glucosamine(2-) <=> 24 H+ + Stearoyllipoteichoic acid (n=24), linked, N-acetyl-D-glucosamine + 24 UDP  (cytosol)
   Genes: Eggerthella_lenta_AB8n2.CDS.1525_CDS or Eggerthella_lenta_AB8n2.CDS.1525

38. anteisopentadecanoyl-lipoteichoic acid synthesis (n=24), linked, N-acetylglucosamine substituted (TECA5SAI15), EC 2.7.8.-
   Anteisopentadecanoyllipoteichoic acid (n=24), linked, unsubstituted + 24 UDP-N-acetyl-alpha-D-glucosamine(2-) <=> Anteisopentadecanoyllipoteichoic acid (n=24), linked, N-acetyl-D-glucosamine + 24 H+ + 24 UDP  (cytosol)
   Genes: Eggerthella_lenta_AB8n2.CDS.1525 or Eggerthella_lenta_AB8n2.CDS.1525_CDS

39. anteisoheptadecanoyl-lipoteichoic acid synthesis (n=24), linked, N-acetylglucosamine substituted (TECA5SAI17), EC 2.7.8.-
   Anteisoheptadecanoyllipoteichoic acid (n=24), linked, unsubstituted + 24 UDP-N-acetyl-alpha-D-glucosamine(2-) <=> Anteisoheptadecanoyllipoteichoic acid (n=24), linked, N-acetyl-D-glucosamine + 24 H+ + 24 UDP  (cytosol)
   Genes: Eggerthella_lenta_AB8n2.CDS.1525_CDS or Eggerthella_lenta_AB8n2.CDS.1525

40. isotetradecanoyl-lipoteichoic acid synthesis (n=24), linked, N-acetylglucosamine substituted (TECA5SI14), EC 2.7.8.-
   Isotetradecanoyllipoteichoic acid (n=24), linked, unsubstituted + 24 UDP-N-acetyl-alpha-D-glucosamine(2-) <=> 24 H+ + Isotetradecanoyllipoteichoic acid (n=24), linked, N-acetyl-D-glucosamine + 24 UDP  (cytosol)
   Genes: Eggerthella_lenta_AB8n2.CDS.1525_CDS or Eggerthella_lenta_AB8n2.CDS.1525

41. isopentadecanoyl-lipoteichoic acid synthesis (n=24), linked, N-acetylglucosamine substituted (TECA5SI15), EC 2.7.8.-
   Isopentadecanoyllipoteichoic acid (n=24), linked, unsubstituted + 24 UDP-N-acetyl-alpha-D-glucosamine(2-) <=> 24 H+ + Isopentadecanoyllipoteichoic acid (n=24), linked, N-acetyl-D-glucosamine + 24 UDP  (cytosol)
   Genes: Eggerthella_lenta_AB8n2.CDS.1525 or Eggerthella_lenta_AB8n2.CDS.1525_CDS

42. isohexadecanoyl-lipoteichoic acid synthesis (n=24), linked, N-acetylglucosamine substituted (TECA5SI16), EC 2.7.8.-
   Isohexadecanoyllipoteichoic acid (n=24), linked, unsubstituted + 24 UDP-N-acetyl-alpha-D-glucosamine(2-) <=> 24 H+ + Isohexadecanoyllipoteichoic acid (n=24), linked, N-acetyl-D-glucosamine + 24 UDP  (cytosol)
   Genes: Eggerthella_lenta_AB8n2.CDS.1525_CDS or Eggerthella_lenta_AB8n2.CDS.1525

43. isoheptadecanoyl-lipoteichoic acid synthesis (n=24), linked, N-acetylglucosamine substituted (TECA5SI17), EC 2.7.8.-
   Isoheptadecanoyllipoteichoic acid (n=24), linked, unsubstituted + 24 UDP-N-acetyl-alpha-D-glucosamine(2-) <=> 24 H+ + Isoheptadecanoyllipoteichoic acid (n=24), linked, N-acetyl-D-glucosamine + 24 UDP  (cytosol)
   Genes: Eggerthella_lenta_AB8n2.CDS.1525 or Eggerthella_lenta_AB8n2.CDS.1525_CDS

44. UDP-N-acetylenolpyruvoylglucosamine reductase (UAPGR), EC 1.1.1.158
   H+ + NADPH + UDP-N-acetyl-3-O-(1-carboxyvinyl)-D-glucosamine => NADP+ + UDP-N-acetylmuramate  (cytosol)
   Genes: Eggerthella_lenta_AB8n2.CDS.821 or Eggerthella_lenta_AB8n2.CDS.286_CDS or Eggerthella_lenta_AB8n2.CDS.821_CDS or Eggerthella_lenta_AB8n2.CDS.286

45. UDP-N-acetylmuramoyl-L-alanine synthetase (UAMAS), EC 6.3.2.8
   L-alanine + ATP + UDP-N-acetylmuramate => ADP + H+ + phosphate + UDP-N-acetylmuramoyl-L-alanine  (cytosol)
   Genes: Eggerthella_lenta_AB8n2.CDS.822 or Eggerthella_lenta_AB8n2.CDS.822_CDS

46. UDP-N-acetylmuramoyl-L-alanyl-D-glutamate synthetase (UAMAGS), EC 6.3.2.9
   ATP + D-Glutamate + UDP-N-acetylmuramoyl-L-alanine => ADP + H+ + phosphate + UDP-N-acetylmuramoyl-L-alanyl-D-glutamate  (cytosol)
   Genes: Eggerthella_lenta_AB8n2.CDS.825_CDS or Eggerthella_lenta_AB8n2.CDS.825

47. UDP-N-acetylmuramoyl-L-alanyl-D-glutamate:L-lysine ligase (AMAGLL)
   ATP + L-lysine + UDP-N-acetylmuramoyl-L-alanyl-D-glutamate <=> ADP + H+ + phosphate + UDP-N-acetylmuramoyl-L-alanyl-alpha-D-glutamyl-L-lysine  (cytosol)
   Genes: Eggerthella_lenta_AB8n2.CDS.3075_CDS or Eggerthella_lenta_AB8n2.CDS.3075

48. UDP-N-acetylmuramoyl-L-alanyl-D-glutamyl-meso-2,6-diaminopimelate synthetase (UAAGDS), EC 6.3.2.13
   meso-2,6-Diaminoheptanedioate + ATP + UDP-N-acetylmuramoyl-L-alanyl-D-glutamate => ADP + H+ + phosphate + UDP-N-acetylmuramoyl-L-alanyl-D-gamma-glutamyl-meso-2,6-diaminopimelate  (cytosol)
   Genes: Eggerthella_lenta_AB8n2.CDS.828 or Eggerthella_lenta_AB8n2.CDS.828_CDS

49. UDP-N-acetylmuramoyl-L-alanyl-D-glutamyl-meso-2,6-diaminopimeloyl-D-alanyl-D-alanine synthetase (UGMDDS), EC 6.3.2.15
   D-Alanyl-D-alanine + ATP + UDP-N-acetylmuramoyl-L-alanyl-D-gamma-glutamyl-meso-2,6-diaminopimelate => ADP + H+ + phosphate + UDP-N-acetylmuramoyl-L-alanyl-D-glutamyl-meso-2,6-diaminopimeloyl-D-alanyl-D-alanine  (cytosol)

50. Undecaprenyl diphosphate synthase (UDCPDPS), EC 2.5.1.31
   Farnesyl diphosphate + 8 Isopentenyl diphosphate => 8 Diphosphate + Undecaprenyl diphosphate  (cytosol)
   Genes: Eggerthella_lenta_AB8n2.CDS.2467 or Eggerthella_lenta_AB8n2.CDS.2467_CDS